MapMan bin: Protein homeostasis > protein quality control > Hsp60 chaperone system
Species: Zostera marina
Database: MapMan bin assignment (PLAZA 5.0)
Identifier: 19.1.7
Parent bin: Protein homeostasis > protein quality control
Child terms with annotated genes: Protein homeostasis > protein quality control > Hsp60 chaperone system > chaperone (Hsp60) (8); Protein homeostasis > protein quality control > Hsp60 chaperone system > Hsp60-co-chaperone (Hsp20) (1); Protein homeostasis > protein quality control > Hsp60 chaperone system > Hsp60-co-chaperone (Hsp10) (4)

Protein homeostasis > protein quality control > Hsp60 chaperone system > chaperone (Hsp60) (8):
- Zosma01g09630
- Zosma01g09680
- Zosma01g22470
- Zosma03g23580
- Zosma03g26570
- Zosma03g29030
- Zosma04g16980
- Zosma06g18290

Protein homeostasis > protein quality control > Hsp60 chaperone system > Hsp60-co-chaperone (Hsp20) (1):
- Zosma01g30730

Protein homeostasis > protein quality control > Hsp60 chaperone system > Hsp60-co-chaperone (Hsp10) (4):
- Zosma01g27480
- Zosma05g33670
- Zosma06g05600
- Zosma06g21810
